A KEGG organism pathway
Organism: Lawsonella clevelandensis (Prokaryotes > Bacteria > Actinomycetota > Lawsonella)
The steps and any description are KEGG's general ones. This genome's genes are matched to them by orthology.

Reaction sequence 1:
Step 1: alpha-D-Glucose => alpha-D-Glucose 6-phosphate. ATP + alpha-D-Glucose <=> ADP + alpha-D-Glucose 6-phosphate (R01786, EC 2.7.1.2). Catalysed by glucokinase: AL705_07680. Alternatively: Polyphosphate + alpha-D-Glucose <=> Polyphosphate + alpha-D-Glucose 6-phosphate (R02189, EC 2.7.1.63). Catalysed by polyphosphate glucokinase: AL705_00720.
Step 2: alpha-D-Glucose 6-phosphate <=> D-Fructose 6-phosphate (R13199, EC 5.3.1.9). Catalysed by glucose-6-phosphate isomerase: AL705_02280.
Step 3: D-Fructose 6-phosphate => D-Fructose 1,6-bisphosphate. ATP + D-Fructose 6-phosphate <=> ADP + D-Fructose 1,6-bisphosphate (R00756, EC 2.7.1.11). Catalysed by ATP-dependent phosphofructokinase / diphosphate-dependent phosphofructokinase: AL705_01395.
Step 4: D-Fructose 1,6-bisphosphate <=> Glycerone phosphate + D-Glyceraldehyde 3-phosphate (R01068, EC 4.1.2.13). Catalysed by fructose-bisphosphate aldolase, class II: AL705_05555.
Step 5: Glycerone phosphate <=> D-Glyceraldehyde 3-phosphate. D-Glyceraldehyde 3-phosphate <=> Glycerone phosphate (R01015, EC 5.3.1.1). Catalysed by triosephosphate isomerase (TIM): AL705_00290.
Step 6: D-Glyceraldehyde 3-phosphate <=> 3-Phospho-D-glyceroyl phosphate. D-Glyceraldehyde 3-phosphate + Orthophosphate + NAD+ <=> 3-Phospho-D-glyceroyl phosphate + NADH + H+ (R01061, EC 1.2.1.12). Catalysed by glyceraldehyde 3-phosphate dehydrogenase (phosphorylating): AL705_00300.
Step 7: 3-Phospho-D-glyceroyl phosphate <=> 3-Phospho-D-glycerate. ATP + 3-Phospho-D-glycerate <=> ADP + 3-Phospho-D-glyceroyl phosphate (R01512, EC 2.7.2.3). Catalysed by phosphoglycerate kinase: pgk (AL705_00295).
Step 8: 3-Phospho-D-glycerate <=> 2-Phospho-D-glycerate. 2-Phospho-D-glycerate <=> 3-Phospho-D-glycerate (R01518, EC 5.4.2.11). Catalysed by 2,3-bisphosphoglycerate-dependent phosphoglycerate mutase: gpmA (AL705_03305).
Step 9: 2-Phospho-D-glycerate <=> Phosphoenolpyruvate. 2-Phospho-D-glycerate <=> Phosphoenolpyruvate + H2O (R00658, EC 4.2.1.11). Catalysed by enolase 1/2/3: eno (AL705_01975).
Step 10: Phosphoenolpyruvate => Pyruvate. ATP + Pyruvate <=> ADP + Phosphoenolpyruvate (R00200, EC 2.7.1.40). Catalysed by pyruvate kinase: AL705_04360, AL705_07980.

Reaction sequence 2:
Step 1: Oxaloacetate => Phosphoenolpyruvate. GTP + Oxaloacetate <=> GDP + Phosphoenolpyruvate + CO2 (R00431, EC 4.1.1.32). Catalysed by phosphoenolpyruvate carboxykinase (GTP): AL705_05015, AL705_05300. Alternatively: ITP + Oxaloacetate <=> IDP + Phosphoenolpyruvate + CO2 (R00726, EC 4.1.1.32). Catalysed by phosphoenolpyruvate carboxykinase (GTP): AL705_05015, AL705_05300.
Step 2: Phosphoenolpyruvate <=> 2-Phospho-D-glycerate. Reaction R00658 (eno), as in step 9 of reaction sequence 1.
Step 3: 2-Phospho-D-glycerate <=> 3-Phospho-D-glycerate. Reaction R01518 (gpmA), as in step 8 of reaction sequence 1.
Step 4: 3-Phospho-D-glycerate <=> 3-Phospho-D-glyceroyl phosphate. Reaction R01512 (pgk), as in step 7 of reaction sequence 1.
Step 5: 3-Phospho-D-glyceroyl phosphate <=> D-Glyceraldehyde 3-phosphate. Reaction R01061 (AL705_00300), as in step 6 of reaction sequence 1.
Step 6: D-Glyceraldehyde 3-phosphate <=> Glycerone phosphate. Reaction R01015 (AL705_00290), as in step 5 of reaction sequence 1.
Step 7: Glycerone phosphate + D-Glyceraldehyde 3-phosphate <=> D-Fructose 1,6-bisphosphate. Reaction R01068 (AL705_05555), as in step 4 of reaction sequence 1.
Step 8: D-Fructose 1,6-bisphosphate => D-Fructose 6-phosphate. D-Fructose 1,6-bisphosphate + H2O <=> D-Fructose 6-phosphate + Orthophosphate (R00762, EC 3.1.3.11). Catalysed by fructose-1,6-bisphosphatase II: glpX (AL705_01910).

Further reactions:
  Pyruvate <=> Acetyl-CoA. 2 Reduced ferredoxin + Acetyl-CoA + CO2 + 2 H+ <=> 2 Oxidized ferredoxin + Pyruvate + CoA (R01196, EC 1.2.7.1). Catalysed by pyruvate ferredoxin oxidoreductase alpha subunit: porA (AL705_00700); pyruvate ferredoxin oxidoreductase beta subunit: AL705_00705; pyruvate ferredoxin oxidoreductase gamma subunit: AL705_00695.
  [Dihydrolipoyllysine-residue acetyltransferase] S-acetyldihydrolipoyllysine <=> Acetyl-CoA + Enzyme N6-(dihydrolipoyl)lysine. Acetyl-CoA + Enzyme N6-(dihydrolipoyl)lysine <=> CoA + [Dihydrolipoyllysine-residue acetyltransferase] S-acetyldihydrolipoyllysine (R02569, EC 2.3.1.12). Catalysed by pyruvate dehydrogenase E2 component (dihydrolipoyllysine-residue acetyltransferase): AL705_07615.
  Enzyme N6-(dihydrolipoyl)lysine <=> Enzyme N6-(lipoyl)lysine. Enzyme N6-(dihydrolipoyl)lysine + NAD+ <=> Enzyme N6-(lipoyl)lysine + NADH + H+ (R07618, EC 1.8.1.4). Catalysed by dihydrolipoyl dehydrogenase: AL705_03400.
  beta-D-Glucose => beta-D-Glucose 6-phosphate. ATP + beta-D-Glucose <=> ADP + beta-D-Glucose 6-phosphate (R01600, EC 2.7.1.2). Catalysed by glucokinase: AL705_07680.
  beta-D-Glucose => beta-D-Glucose 6-phosphate. Polyphosphate + beta-D-Glucose <=> Polyphosphate + beta-D-Glucose 6-phosphate (R02187, EC 2.7.1.63). Catalysed by polyphosphate glucokinase: AL705_00720.
  alpha-D-Glucose 6-phosphate <=> beta-D-Glucose 6-phosphate (R02739, EC 5.3.1.9). Catalysed by glucose-6-phosphate isomerase: AL705_02280.
  alpha-D-Glucose 6-phosphate <=> beta-D-Fructose 6-phosphate (R02740, EC 5.3.1.9). Catalysed by glucose-6-phosphate isomerase: AL705_02280.
  D-Fructose 6-phosphate <=> D-Fructose 1,6-bisphosphate. Diphosphate + D-Fructose 6-phosphate <=> Orthophosphate + D-Fructose 1,6-bisphosphate (R00764, EC 2.7.1.90). Catalysed by ATP-dependent phosphofructokinase / diphosphate-dependent phosphofructokinase: AL705_01395.
  Acetate => Acetyl-CoA. ATP + Acetate + CoA <=> AMP + Diphosphate + Acetyl-CoA (R00235, EC 6.2.1.1). Catalysed by acetyl-CoA synthetase: AL705_04920.
  D-Glucose 1-phosphate <=> alpha-D-Glucose 6-phosphate (R00959, EC 5.4.2.2). Catalysed by phosphoglucomutase: AL705_06815.

Compounds on the reference map, across all species:
Pyruvate; Acetyl-CoA; D-Glucose; Acetate; Oxaloacetate; Thiamin diphosphate; Phosphoenolpyruvate; Acetaldehyde; D-Fructose 6-phosphate; D-Glucose 1-phosphate; Glycerone phosphate; D-Glyceraldehyde 3-phosphate; (S)-Lactate; 3-Phospho-D-glycerate; beta-D-Glucose; 3-Phospho-D-glyceroyl phosphate; alpha-D-Glucose; D-Fructose 1,6-bisphosphate; Ethanol; 2-Phospho-D-glycerate; alpha-D-Glucose 6-phosphate; 2,3-Bisphospho-D-glycerate; beta-D-Glucose 6-phosphate; Salicin; 2-(alpha-Hydroxyethyl)thiamine diphosphate; Arbutin; Arbutin 6-phosphate; Salicin 6-phosphate; Enzyme N6-(lipoyl)lysine; Enzyme N6-(dihydrolipoyl)lysine; [Dihydrolipoyllysine-residue acetyltransferase] S-acetyldihydrolipoyllysine

The pathway described above: Glycolysis / Gluconeogenesis - Lawsonella clevelandensis
KEGG pathway cbq00010
Class: Metabolism > Carbohydrate metabolism

Glycolysis is the process of converting glucose into pyruvate and generating small amounts of ATP (energy) and NADH (reducing power). It is a central pathway that produces important precursor metabolites: six-carbon compounds of glucose-6P and fructose-6P and three-carbon compounds of glycerone-P, glyceraldehyde-3P, glycerate-3P, phosphoenolpyruvate, and pyruvate. Acetyl-CoA, another important precursor metabolite, is produced by oxidative decarboxylation of pyruvate. When the enzyme genes of this pathway are examined in completely sequenced genomes, the reaction steps of three-carbon compounds from glycerone-P to pyruvate form a conserved core module, which is found in almost all organisms and which sometimes contains operon structures in bacterial genomes. Gluconeogenesis is a synthesis pathway of glucose from noncarbohydrate precursors. It is essentially a reversal of glycolysis with minor variations of alternative paths.

Modules complete in this genome:
  Glycolysis, core module involving three-carbon compounds (M00002)
  Gluconeogenesis, oxaloacetate => fructose-6P (M00003)
  Glycolysis (Embden-Meyerhof pathway), glucose => pyruvate (M00001)

Related pathways:
  Citrate cycle (TCA cycle); Pentose phosphate pathway; Starch and sucrose metabolism; Pyruvate metabolism; Propanoate metabolism; Carbon fixation by Calvin cycle
